Alpha-ribazole biosynthesis in Primorskyibacter sedentarius

Class: Nucleoside biosynthesis. Proteins placed by automatic annotation (unreviewed entries).

Sub-pathway: alpha-ribazole from 5,6-dimethylbenzimidazole
Step 1 of 2: nicotinate-nucleotide--dimethylbenzimidazole phosphoribosyltransferase (EC 2.4.2.21). Genes: cobT (EDD52_101186, A0A4R3JP29)
  5,6-dimethylbenzimidazole + nicotinate beta-D-ribonucleotide = alpha-ribazole 5'-phosphate + nicotinate + H(+) [RHEA:11196]
